Organism: Termitidicoccus mucosus. Proteins placed by automatic annotation (unreviewed entries).

Member: lipid IVA 3-deoxy-D-manno-octulosonic acid transferase (EC 2.4.99.12). Genes: AW736_24610 (A0A178IBS9)
  lipid IVA (E. coli) + CMP-3-deoxy-beta-D-manno-octulosonate = alpha-Kdo-(2->6)-lipid IVA (E. coli) + CMP + H(+) [RHEA:28066]

Pathway: LPS core biosynthesis (bacterial outer membrane biogenesis) in Termitidicoccus mucosus.
